Organism: Cohnella candida. Proteins placed by automatic annotation (unreviewed entries).

Other members. Genes: EAV92_12540 (A0A3G3JYK7)

Pathway: hopanoid biosynthesis (secondary metabolite biosynthesis) in Cohnella candida.
